Organism: Acidisarcina polymorpha SBC82, genome GCF_003330725.1 (Acidobacteriota); 23 of 26 orthologous groups of one pathway present.

- AlaS, Alanyl-tRNA synthetase (COG0013; EC 6.1.1.7): ACPOL_RS07890 (WP_114206566.1, 421 aa), ACPOL_RS18625 (WP_114208389.1, 886 aa)
  tRNA(Ala) + L-alanine + ATP = L-alanyl-tRNA(Ala) + AMP + diphosphate
- AsnS, Aspartyl/asparaginyl-tRNA synthetase (COG0017; EC 6.1.1.22): ACPOL_RS07740 (WP_114210695.1, 459 aa)
  tRNA(Asn) + L-asparagine + ATP = L-asparaginyl-tRNA(Asn) + AMP + diphosphate + H(+)
- ArgS, Arginyl-tRNA synthetase (COG0018; EC 6.1.1.19): ACPOL_RS05645 (WP_114206193.1, 675 aa)
  tRNA(Arg) + L-arginine + ATP = L-arginyl-tRNA(Arg) + AMP + diphosphate
- AspS, Aspartyl-tRNA synthetase (COG0173; EC 6.1.1.12): ACPOL_RS06045 (WP_236657511.1, 606 aa)
  tRNA(Asp) + L-aspartate + ATP = L-aspartyl-tRNA(Asp) + AMP + diphosphate
- CysS, Cysteinyl-tRNA synthetase (COG0215; EC 6.1.1.16): ACPOL_RS17890 (WP_114208265.1, 492 aa)
  tRNA(Cys) + L-cysteine + ATP = L-cysteinyl-tRNA(Cys) + AMP + diphosphate
- GatA, Asp-tRNAAsn/Glu-tRNAGln amidotransferase A subunit or related amidase (COG0154; EC 6.3.5.7): ACPOL_RS02210 (WP_114205611.1, 472 aa), ACPOL_RS07225 (WP_114206456.1, 485 aa), ACPOL_RS10760 (WP_114207070.1, 610 aa), ACPOL_RS12015 (WP_161557310.1, 496 aa), ACPOL_RS19395 (WP_114208514.1, 484 aa), ACPOL_RS19400 (WP_114208515.1, 468 aa), ACPOL_RS29770 (WP_114210388.1, 499 aa)
  L-glutamyl-tRNA(Gln) + L-glutamine + ATP + H2O = L-glutaminyl-tRNA(Gln) + L-glutamate + ADP + phosphate + H(+)
- GatB, Asp-tRNAAsn/Glu-tRNAGln amidotransferase B subunit (COG0064): ACPOL_RS07465 (WP_114206498.1, 491 aa)
- GatC, Asp-tRNAAsn/Glu-tRNAGln amidotransferase C subunit (COG0721): ACPOL_RS07220 (WP_114206455.1, 106 aa)
- GlyS, Glycyl-tRNA synthetase beta subunit (COG0751; EC 6.1.1.14): ACPOL_RS26790 (WP_114209766.1, 703 aa)
  tRNA(Gly) + glycine + ATP = glycyl-tRNA(Gly) + AMP + diphosphate
- GlyQ, Glycyl-tRNA synthetase alpha subunit (COG0752; EC 6.1.1.14): ACPOL_RS26795 (WP_236657061.1, 349 aa)
  tRNA(Gly) + glycine + ATP = glycyl-tRNA(Gly) + AMP + diphosphate
- HisS, Histidyl-tRNA synthetase (COG0124; EC 6.1.1.21): ACPOL_RS06040 (WP_114206261.1, 439 aa)
  tRNA(His) + L-histidine + ATP = L-histidyl-tRNA(His) + AMP + diphosphate + H(+)
- IleS, Isoleucyl-tRNA synthetase (COG0060; EC 6.1.1.5): ACPOL_RS14865 (WP_114207743.1, 978 aa)
  tRNA(Ile) + L-isoleucine + ATP = L-isoleucyl-tRNA(Ile) + AMP + diphosphate
- LeuS, Leucyl-tRNA synthetase (COG0495; EC 6.1.1.4): ACPOL_RS05925 (WP_114206245.1, 900 aa)
  tRNA(Leu) + L-leucine + ATP = L-leucyl-tRNA(Leu) + AMP + diphosphate
- LysU, Lysyl-tRNA synthetase (class II) (COG1190; EC 6.1.1.6): ACPOL_RS23770 (WP_114209255.1, 586 aa)
  tRNA(Lys) + L-lysine + ATP = L-lysyl-tRNA(Lys) + AMP + diphosphate
- MetG, Methionyl-tRNA synthetase (COG0143; EC 6.1.1.10): ACPOL_RS05650 (WP_114206194.1, 686 aa)
  tRNA(Met) + L-methionine + ATP = L-methionyl-tRNA(Met) + AMP + diphosphate
- PheS, Phenylalanyl-tRNA synthetase alpha subunit (COG0016; EC 6.1.1.20): ACPOL_RS22895 (WP_114209111.1, 368 aa)
  tRNA(Phe) + L-phenylalanine + ATP = L-phenylalanyl-tRNA(Phe) + AMP + diphosphate + H(+)
- PheT, Phenylalanyl-tRNA synthetase beta subunit (COG0072; EC 6.1.1.20): ACPOL_RS22885 (WP_114209109.1, 698 aa)
  tRNA(Phe) + L-phenylalanine + ATP = L-phenylalanyl-tRNA(Phe) + AMP + diphosphate + H(+)
- ProS, Prolyl-tRNA synthetase (COG0442; EC 6.1.1.15): ACPOL_RS24570 (WP_114209392.1, 584 aa)
  tRNA(Pro) + L-proline + ATP = L-prolyl-tRNA(Pro) + AMP + diphosphate
- SerS, Seryl-tRNA synthetase (COG0172; EC 6.1.1.11): ACPOL_RS06820 (WP_114206389.1, 449 aa)
  (1) tRNA(Ser) + L-serine + ATP = L-seryl-tRNA(Ser) + AMP + diphosphate + H(+). (2) tRNA(Sec) + L-serine + ATP = L-seryl-tRNA(Sec) + AMP + diphosphate + H(+)
- TrpS, Tryptophanyl-tRNA synthetase (COG0180; EC 6.1.1.2): ACPOL_RS16415 (WP_114208006.1, 363 aa)
  tRNA(Trp) + L-tryptophan + ATP = L-tryptophyl-tRNA(Trp) + AMP + diphosphate + H(+)
- TyrS, Tyrosyl-tRNA synthetase (COG0162; EC 6.1.1.1): ACPOL_RS04580 (WP_114206013.1, 421 aa)
  tRNA(Tyr) + L-tyrosine + ATP = L-tyrosyl-tRNA(Tyr) + AMP + diphosphate + H(+)
- ThrS, Threonyl-tRNA synthetase (COG0441; EC 6.1.1.3): ACPOL_RS07605 (WP_114206523.1, 698 aa)
  tRNA(Thr) + L-threonine + ATP = L-threonyl-tRNA(Thr) + AMP + diphosphate + H(+)
- ValS, Valyl-tRNA synthetase (COG0525; EC 6.1.1.9): ACPOL_RS27765 (WP_114209923.1, 922 aa)
  tRNA(Val) + L-valine + ATP = L-valyl-tRNA(Val) + AMP + diphosphate
Not found in this genome: GRS1 (COG0423), LysS (COG1384), SepRS (COG2024)

Pathway or system: Aminoacyl-tRNA synthetases.
